Gut microbiome atlas model msp_1656: Thiamine metabolism
Organism: unclassified Lachnospiraceae (metagenomic species pangenome msp_1656)
10 reactions.
The model file names no subsystems; reactions are grouped by the subsystem or pathway that their identifiers have in BiGG, VMH, KEGG or MetaCyc, so a group may be only a fragment of its pathway.

1. ATP:4-amino-5-hydroxymethyl-2-methylpyrimidine 5-phosphotransferase, EC 2.7.1.49
   ATP + Toxopyrimidine → ADP + 4-Amino-5-phosphomethyl-2-methylpyrimidine  (cytosol)

2. ATP:4-amino-2-methyl-5-phosphomethylpyrimidine phosphotransferase, EC 2.7.4.7
   ATP + 4-Amino-5-phosphomethyl-2-methylpyrimidine ⇌ ADP + 4-Amino-2-methyl-5-diphosphomethylpyrimidine  (cytosol)

3. 2-Methyl-4-amino-5-hydroxymethylpyrimidine-diphosphate:4-methyl-5-, EC 2.5.1.3
   H+ + 4-Methyl-5--2-phosphoethyl-thiazole + 4-Amino-2-methyl-5-diphosphomethylpyrimidine ⇌ PPi + Thiamine phosphate  (cytosol)

4. thiamin phosphatase, extracellular, EC 3.1.3.-, 3.1.3.2
   H2O + Thiamine phosphate → Phosphate + H+ + Thiamin  (cytosol)

5. ATP:thiamin pyrophosphotransferase, EC 2.7.6.2
   ATP + Thiamin → AMP + TPP  (cytosol)

6. Thiamin diphosphate phosphohydrolase, EC 3.6.1.15
   H2O + TPP → Phosphate + H+ + Thiamine phosphate  (cytosol)

7. ATP:thiamin pyrophosphotransferase, EC 2.7.4.15, 2.7.6.2
   ATP + TPP ⇌ ADP + Thiamin triphosphate  (cytosol)

8. ATP:4-methyl-5-(2-hydroxyethyl)-thiazole 2-phosphotransferase, EC 2.7.1.50
   ATP + 4-Methyl-5--2-hydroxyethyl-thiazole → ADP + 4-Methyl-5--2-phosphoethyl-thiazole  (cytosol)

9. 1-Deoxy-D-xylulose-5-phosphate pyruvate-lyase (carboxylating), EC 2.2.1.7
   Pyruvate + H+ + Glyceraldehyde3-phosphate → CO2 + 1-deoxy-D-xylulose5-phosphate  (cytosol)

10. L-cysteine:[ThiI] sulfurtransferase, EC 2.8.1.7
   L-Cysteine + C15811 ⇌ L-Alanine + C15812  (cytosol)